GDP-L-fucose biosynthesis via de novo pathway in Plasmodium vinckei petteri

Class: Nucleotide-sugar biosynthesis. Proteins placed by automatic annotation (unreviewed entries).

Other members. Genes: PVPCR_1201340 (A0A6V7T9A9)
